Pathway: Teichoic acid biosynthesis - Hwangdonia lutea
KEGG pathway hws00552
Organism: Hwangdonia lutea (Prokaryotes > Bacteria > Bacteroidota > Hwangdonia)
Projected from a reference pathway through KEGG orthologs, so not all of it need apply to this organism.
Only part of this genome's gene assignments is listed here.
Class: Metabolism > Glycan biosynthesis and metabolism

Teichoic acids (TAs) are a class of cell surface glycopolymers found in the cell wall of Gram-positive bacteria. They are anionic polymers consisting of glycerol phosphate (GroP) or ribitol phosphate (RboP) repeat units linked by phosphodiester bonds. There are two types of teichoic acids: wall teichoic acid (WTA), which is attached to peptidoglycan by a disaccharide linkage unit, and lipoteichoic acid (LTA), which is attached to the plasma membrane by the Glc-DAG anchor. The repat units of both WTA and LTA may further be modified by glycosyl residues and/or D-alanine esters, generating structural variations.

Reactions
di-trans,poly-cis-Undecaprenyl diphosphate => di-trans,poly-cis-Undecaprenyl phosphate. di-trans,poly-cis-Undecaprenyl diphosphate + H2O <=> di-trans,poly-cis-Undecaprenyl phosphate + Orthophosphate (R05627, EC 3.6.1.27). Catalysed by undecaprenyl-diphosphatase: RNZ46_06170.
